Organism: Brucella grignonensis. Proteins placed by automatic annotation (unreviewed entries).

Sub-pathway: glycolate from 2-phosphoglycolate
Step 1 of 1: phosphoglycolate phosphatase (EC 3.1.3.18). Genes: gph (CEV33_0027, A0A256FMI6)
  2-phosphoglycolate + H2O = glycolate + phosphate [RHEA:14369]

Pathway: glycolate biosynthesis (organic acid metabolism) in Brucella grignonensis.
